Thiamine metabolism in Herbaspirillum huttiense 1147
Subsystem of AGORA2 Herbaspirillum huttiense 1147, a genome-scale metabolic model of Herbaspirillum huttiense 1147, version 2.01. It holds 7 reactions and 11 genes.
Reactions are grouped by the subsystem they have in other AGORA2 strains.

1. 4-amino-5-hydroxymethyl-2-methylpyrimidine synthetase
   5-amino-1-(5-phospho-D-ribosyl)imidazole + H2O => 4-Amino-5-hydroxymethyl-2-methylpyrimidine + glycolaldehyde + 0.5 O2 + phosphate  (cytoplasm)
   Genes: Herbaspirillum_huttiense_1147__.RAST.CDS.3739

2. hydroxymethylpyrimidine kinase (ATP), EC 2.7.1.49
   4-Amino-5-hydroxymethyl-2-methylpyrimidine + ATP => 4-Amino-2-methyl-5-phosphomethylpyrimidine + ADP + H+  (cytoplasm)
   Genes: Herbaspirillum_huttiense_1147__.RAST.CDS.3742 or Herbaspirillum_huttiense_1147__.RAST.CDS.2161

3. phosphomethylpyrimidine kinase, EC 2.7.4.7
   4-Amino-2-methyl-5-phosphomethylpyrimidine + ATP => 2-Methyl-4-amino-5-hydroxymethylpyrimidine diphosphate + ADP  (cytoplasm)
   Genes: Herbaspirillum_huttiense_1147__.RAST.CDS.3742 or Herbaspirillum_huttiense_1147__.RAST.CDS.2161

4. thiamine-phosphate diphosphorylase, EC 2.5.1.3
   2-Methyl-4-amino-5-hydroxymethylpyrimidine diphosphate + 4-Methyl-5-(2-phosphoethyl)-thiazole + H+ => Diphosphate + Thiamin monophosphate  (cytoplasm)
   Genes: Herbaspirillum_huttiense_1147__.RAST.CDS.3743

5. thiamine-phosphate kinase, EC 2.7.4.16
   ATP + Thiamin monophosphate => ADP + Thiamine diphosphate  (cytoplasm)
   Genes: Herbaspirillum_huttiense_1147__.RAST.CDS.1975

6. 4-amino-2-methyl-5-phosphomethylpyrimidine synthetase
   5-amino-1-(5-phospho-D-ribosyl)imidazole + H2O + NAD+ => 4-Amino-2-methyl-5-phosphomethylpyrimidine + 2 Formate + 3 H+ + NADH  (cytoplasm)

7. thiazole phosphate synthesis
   ATP + L-cysteine + 1-deoxy-D-xylulose 5-phosphate + L-tyrosine => 4-Hydroxy-benzyl alcohol + 4-Methyl-5-(2-phosphoethyl)-thiazole + L-alanine + AMP + CO2 + H2O + H+ + Diphosphate  (cytoplasm)
   Genes: Herbaspirillum_huttiense_1147__.RAST.CDS.3740 and Herbaspirillum_huttiense_1147__.RAST.CDS.5035 and unknown gene and Herbaspirillum_huttiense_1147__.RAST.CDS.3741 and (Herbaspirillum_huttiense_1147__.RAST.CDS.59 or Herbaspirillum_huttiense_1147__.RAST.CDS.5120 or Herbaspirillum_huttiense_1147__.RAST.CDS.512) and unknown gene